Cargo concentration in the ER

Organism: Plasmodium falciparum
Source: Reactome R-PFA-5694530

Inferred computationally, by protein orthology, from the curated human pathway; names of forms and residue numbers follow that pathway's proteins.

References, PMID: 21878990, 12941276, 12819131, 23378591, 18843296, 22013193, 25619253, 12941277, 20533886, 12426382

Part of: ER to Golgi Anterograde Transport

Steps (the source gives no order; links and order are inferred where one step's product is used by another):

(1) LMAN family proteins bind glycosylated cargo
LMAN family receptors [endoplasmic reticulum membrane] + (Glc)3(GlcNAc)2(Man)9-CTSC (PF3D7_0404700) [endoplasmic reticulum lumen] => LMAN receptor:glycosylated cargo [endoplasmic reticulum membrane]
Where:
  LMAN family receptors = any of LMAN1 hexamer, LMAN2 (PF3D7_0103900), LMAN2L (PF3D7_0103900), LMAN1L (PF3D7_0103900)
  LMAN1 hexamer = complex of 6 LMAN1 (PF3D7_0103900)
  (Glc)3(GlcNAc)2(Man)9-CTSC (PF3D7_0404700): with N4-(N-acetylamino)glucosyl-L-asparagine
  LMAN receptor:glycosylated cargo = complex of LMAN family receptors, (Glc)3(GlcNAc)2(Man)9-CTSC (PF3D7_0404700)
References, PMID: 20477988, 9395526, 22013193, 16129679, 18283111, 10559958, 18025080, 10652252, 20533886
Followed by: step 2

(2) Inner coat assembly and cargo binding
SEC23:SEC24 [cytosol] + LMAN receptor:glycosylated cargo [endoplasmic reticulum membrane] + SAR1B:GTP [endoplasmic reticulum membrane] => COPII cargo receptors:SAR1B:GTP:SEC23:SEC24 [endoplasmic reticulum membrane]
Where:
  SEC23:SEC24 = complex of SEC24, SEC23A (PF3D7_0822600)
  SEC24 = any of SEC24A (PF3D7_1361100), SEC24B (PF3D7_1361100)
  SAR1B:GTP = complex of GTP, SAR1B (PF3D7_0416800)
  COPII cargo receptors:SAR1B:GTP:SEC23:SEC24 = complex of LMAN receptor:glycosylated cargo, SAR1B:GTP, SEC23:SEC24
References, PMID: 10825291, 10982397
Follows, from another pathway: SAR1 Activation And Membrane Binding (in COPII-mediated vesicle transport)
Leads on, in another pathway, to: Loss of SAR1B GTPase (in COPII-mediated vesicle transport)

Genes (5): PF3D7_0103900, PF3D7_0404700, PF3D7_0416800, PF3D7_0822600, PF3D7_1361100